UDP-alpha-D-glucuronate biosynthesis in Histidinibacterium aquaticum

Class: Nucleotide-sugar biosynthesis. Proteins placed by automatic annotation (unreviewed entries).

Sub-pathway: UDP-alpha-D-glucuronate from UDP-alpha-D-glucose
Step 1 of 1: UDP-glucose 6-dehydrogenase (EC 1.1.1.22). Genes: F3S47_15455 (A0A5J5GDQ5)
  UDP-alpha-D-glucose + 2 NAD(+) + H2O = UDP-alpha-D-glucuronate + 2 NADH + 3 H(+) [RHEA:23596]
